MapMan bin: DNA damage response > base excision repair (BER) > uracil repair DNA glycosylase (UNG)
Species: Brassica napus
Database: MapMan bin assignment (PLAZA 5.0)
Identifier: 14.5.9
Parent bin: DNA damage response > base excision repair (BER)

Genes assigned to this bin (4):
- A01p35830
- C05p46970
- C01p45610
- A05p30980
